# Plant reproduction > seed maturation

Organism: Zea mays
Source: MapMan bin assignment (MapMan store resource 537)

Plant reproduction > seed maturation > transcription factor (ABI3) (1):
- LOC542523 (viviparous 1)

Plant reproduction > seed maturation > transcription factor (LEC) (2):
LOC103654015, LOC542498

Identifier: 28.6
Parent bin: Plant reproduction
Child terms with annotated genes: Plant reproduction > seed maturation > transcription factor (ABI3) (1); Plant reproduction > seed maturation > transcription factor (LEC) (2)
